One subsystem of Chlorella Ohadii GEM (fayazsoleymani/c_ohadii_GEM), a genome-scale metabolic model of Chlorella ohadii: 6 reactions and 7 genes.
The model file names no subsystems; reactions are grouped by the subsystem or pathway that their identifiers have in BiGG, VMH, KEGG or MetaCyc, so a group may be only a fragment of its pathway.

- 2 FERROCYTOCHROME-B5 + Glucosyl-acyl-sphinganines + 2 H+ + oxygen => 2 FERRICYTOCHROME-B5 + Glucosyl-acyl-sphingosines + 2 H2O in the endoplasmicReticulum. D-glucosyl-N-acylsphinganine 4-desaturase (EC 1.14.19.17), encoded by KAI7840390.1.
- CPD3DJ-82 + ATP => Plant-Ceramide-Phosphate + H+ + ADP in the cytoplasm. ceramide kinase (EC 2.7.1.138), encoded by KAI7843397.1.
- L-1-phosphatidyl-inositols + CPD3DJ-82 => Inositolphosphoryl-Ceramides + DIACYLGLYCEROL in the endoplasmicReticulum. inositolphosphorylceramide synthase, encoded by KAI7839456.1 or KAI7839976.1.
- ATP + sphinganine => sphinganine 1-phosphate + H+ + ADP in the cytoplasm. sphinganine kinase (EC 2.7.1.91), encoded by KAI7836794.1.
- palmitoyl-CoA [endoplasmicReticulum] + H+ [endoplasmicReticulum] + L-serine [endoplasmicReticulum] + 0.000227724 prot_KAI7843526.1 [0] => 3-dehydrosphinganine [endoplasmicReticulum] + CO2 [endoplasmicReticulum] + CoA [endoplasmicReticulum]. serine C-palmitoyltransferase;serine palmitoyltransferase (EC 2.3.1.50), encoded by KAI7838288.1.
- 3-dehydrosphinganine + H+ + NADPH => sphinganine + NADP+ in the endoplasmicReticulum. 3-ketosphinganine reductase;3-dehydrosphinganine reductase;3-ketodihydrosphinganine (C18) reductase;3-ketodihydrosphinganine reductase;3-ketodihydrosphingosine reductase (EC 1.1.1.102), encoded by KAI7846394.1.

Subsystem: sphingolipid biosynthesis (plants)